D-alanine biosynthesis in Geobacillus zalihae

Class: Amino-acid biosynthesis. Proteins placed by automatic annotation (unreviewed entries).

Sub-pathway: D-alanine from L-alanine
Step 1 of 1: alanine racemase (EC 5.1.1.1). Genes: IC807_14725 (A0A7H1RTM9)
  L-alanine = D-alanine [RHEA:20249]
